A KEGG organism pathway
Organism: Camelus dromedarius (Arabian camel) (Eukaryotes > Animals > Mammals > Artiodactyla)
Derived from the reference map by orthology, which does not show that the pathway is active here.

Interactions and regulation (reference wiring, genes placed by orthology):
* L-Glutamate is linked to GRM1/GRM5, GRM2 group (GRM2, GRM3, GRM4, GRM6, GRM7, GRM8), GRIN3A group (GRIN3A, GRIN3B, GRIN1, GRIN2A, GRIN2B, GRIN2C, GRIN2D), GRIA1 group (GRIA1, GRIA2, GRIA3, GRIA4), GRIK1 group (GRIK1, GRIK2, GRIK3, GRIK4, GRIK5) and SLC1A1 group (SLC1A1, SLC1A2, SLC1A3, SLC1A6, SLC1A7) (relation type not given).
* GRM1/GRM5 activates 105087414 [GNAQ] and GNAS/105095655 [GNAS].
* 105087414 [GNAQ] activates PLCB2 group (PLCB2, PLCB1, PLCB4, PLCB3).
* PLCB2 group is linked to PRKCA/PRKCB/PRKCG via Diacylglycerol.
* GNAS/105095655 [GNAS] activates ADCY1 group (ADCY1, ADCY2, ADCY3, ADCY5, ADCY6, ADCY7, ADCY8, ADCY9, ADCY4).
* ADCY1 group is linked to PRKACB/PRKACA via 3',5'-Cyclic AMP.
* GRM2 group activates GNB5 group (GNB5, GNAI3, GNAI2, GNAI1, GNAO1, GNB1, GNB2, GNB3, GNG3, GNG4, GNG5, GNG7, GNG10, GNG11, GNGT1, GNGT2, GNG13, GNG14, GNG12, GNB4, GNG8, 116156024 [GNG4]).
* GNB5 group inhibits ADCY2 group (ADCY1, ADCY2, ADCY3, ADCY5, ADCY6, ADCY7, ADCY8, ADCY9, ADCY4, GABRR3, GABRR2, GABRR1).
* Calcium cation/Sodium cation is linked to GRIN3A group (relation type not given).
* Sodium cation is linked to GRIA1 group (relation type not given).
* L-Adrenaline/L-Noradrenaline is linked to ADRA1D/ADRA1B/ADRA1A, ADRB1/ADRB2, ADRA2A/ADRA2B/ADRA2C and SLC6A2 (relation type not given).
* ADRA1D/ADRA1B/ADRA1A activates GNA11/105087414 [GNAQ].
* GNA11/105087414 [GNAQ] activates PLCB2 group.
* ADRA2A/ADRA2B/ADRA2C activates GNB5 group.
* GNB5 group inhibits ADCY1 group.
* ADRB1/ADRB2 activates GNAS/105095655 [GNAS].
* L-Adrenaline/L-Noradrenaline is linked to SLC18A2/SLC18A1 (relation type not given).
* Sodium cation/Calcium cation is linked to GRIK1 group (relation type not given).
* L-Glutamate is linked to SLC17A6/SLC17A8/SLC17A7 (relation type not given).
* Histamine is linked to HRH1, HRH2 and HRH3 (relation type not given).
* HRH3 activates GNB5 group.
* HRH2 activates GNAS/105095655 [GNAS].
* HRH1 activates GNA11/105087414 [GNAQ].
* Histamine is linked to SLC18A2/SLC18A1 (relation type not given).
* 4-Aminobutanoate is linked to GABBR2/GABBR1, GABRR3 group (GABRR3, GABRR2, GABRR1, GABRA2, GABRA5, GABRA4, GABRA3, GABRA6, GABRA1, GABRB3, GABRB1, GABRB2, GABRD, GABRE, GABRG1, GABRG3, GABRG2, GABRP, GABRQ) and SLC6A1 group (SLC6A1, SLC6A11, SLC6A12, SLC6A13) (relation type not given).
* GABBR2/GABBR1 activates GNB5 group.
* Glycine is linked to GLRA1/GLRB/GLRA3 and SLC6A9/SLC6A5 (relation type not given).
* Cl- is linked to GLRA1/GLRB/GLRA3 (relation type not given).
* 4-Aminobutanoate is linked to SLC32A1 (relation type not given).
* ATP/ADP/UTP is linked to P2RY1 group (P2RY1, P2RY2, P2RY4, P2RY6) (relation type not given).
* P2RY1 group activates GNA11/105087414 [GNAQ].
* Acetylcholine is linked to CHRM1/CHRM3/CHRM5, CHRM2/CHRM4 and CHRNA3 group (CHRNA3, CHRNA4, CHRNA7, CHRNB2, CHRNB4, CHRNA6) (relation type not given).
* CHRM2/CHRM4 activates GNB5 group.
* CHRM1/CHRM3/CHRM5 activates GNA11/105087414 [GNAQ].
* Glycine is linked to SLC32A1 (relation type not given).
* ADP/UDP-glucose is linked to P2RY13/P2RY12/P2RY14 (relation type not given).
* P2RY13/P2RY12/P2RY14 activates GNB5 group.
* ATP is linked to P2RX2 group (P2RX2, P2RX1, P2RX3, P2RX4, P2RX5, P2RX6) (relation type not given).
* ATP is linked to ADORA1/ADORA3 (relation type not given).
* ADORA1/ADORA3 activates GNAS/105095655 [GNAS].
* Adenosine is linked to ADORA2A/ADORA2B (relation type not given).
* ADORA2A/ADORA2B activates GNB5 group.
* Sodium cation/Calcium cation is linked to P2RX2 group (relation type not given).
* ACHE is linked to CHAT via Choline.
* CHAT is linked to SLC18A3 via Acetylcholine.
* Sodium cation/Calcium cation is linked to CHRNA3 group (relation type not given).
* POMC activates MC3R/MC4R.
* MC3R/MC4R activates GNAS/105095655 [GNAS].
* ATP is linked to SLC17A9 (relation type not given).
* Dopamine is linked to DRD1, DRD5, DRD2/DRD3/DRD4 and SLC6A3 (relation type not given).
* DRD1 activates 105087414 [GNAQ].
* DRD2/DRD3/DRD4 activates GNB5 group.
* GNB5 group inhibits ADCY5.
* DRD5 activates GNAL/GNAS/105095655 [GNAS].
* GNAL/GNAS/105095655 [GNAS] activates ADCY5.
* ADCY5 is linked to PRKACB/PRKACA via 3',5'-Cyclic AMP.
* Dopamine is linked to SLC18A2/SLC18A1 (relation type not given).
* AGRP inhibits MC3R/MC4R.
* POMC activates OGFRL1 group (OGFRL1, OGFR, OPRD1, OPRK1, OPRL1, OPRM1).
* OGFRL1 group activates GNB5 group.
* PDYN activates OGFRL1 group.
* PENK activates OGFRL1 group.
* PNOC activates OGFRL1 group.
* TAC4/TAC1 activates TACR1.
* TACR1 activates GNA11/105087414 [GNAQ].
* Serotonin is linked to HTR2A/HTR2B/HTR2C, HTR4/HTR6/HTR7, HTR1A group (HTR1A, HTR1F, HTR1D, HTR1E, HTR1B, HTR5A, 116152984 [HTR5]), HTR3C/HTR3A/105085893 [HTR3] and SLC6A4 (relation type not given).
* HTR1A group activates GNB5 group.
* HTR4/HTR6/HTR7 activates GNAS/105095655 [GNAS].
* HTR2A/HTR2B/HTR2C activates GNA11/105087414 [GNAQ].
* TAC1 activates TACR2.
* TACR2 activates GNA11/105087414 [GNAQ].
* TAC3 activates TACR3.
* TACR3 activates GNA11/105087414 [GNAQ].
* Sodium cation is linked to HTR3C/HTR3A/105085893 [HTR3] (relation type not given).
* Serotonin is linked to SLC18A2/SLC18A1 (relation type not given).

Genes:
* CHAT (105093435): choline O-acetyltransferase [K00623; EC 2.3.1.6]
* ACHE (105088569): acetylcholinesterase isoform X1 [K01049; EC 3.1.1.7]
* PRKCA (105092299): protein kinase C alpha type isoform X1 [K02677; EC 2.7.11.13]
* CHRM1 (105091516): muscarinic acetylcholine receptor M1 [K04129]
* CHRM2 (105091619): muscarinic acetylcholine receptor M2 [K04130]
* CHRM3 (105088954): muscarinic acetylcholine receptor M3 [K04131]
* CHRM4 (105106860): muscarinic acetylcholine receptor M4 [K04132]
* CHRM5 (105089979): muscarinic acetylcholine receptor M5 [K04133]
* ADRA1A (105102306): alpha-1A adrenergic receptor isoform X2 [K04135]
* ADRA1B (105099901): LOW QUALITY PROTEIN: alpha-1B adrenergic receptor [K04136]
* ADRA1D (105096051): LOW QUALITY PROTEIN: alpha-1D adrenergic receptor [K04137]
* ADRA2A (105091698): LOW QUALITY PROTEIN: alpha-2A adrenergic receptor [K04138]
* ADRA2B (105092851): alpha-2B adrenergic receptor [K04139]
* ADRA2C (105103347): LOW QUALITY PROTEIN: alpha-2C adrenergic receptor [K04140]
* ADRB1 (105104750): LOW QUALITY PROTEIN: beta-1 adrenergic receptor [K04141]
* ADRB2 (105097013): beta-2 adrenergic receptor [K04142]
* DRD1 (105101941): D(1A) dopamine receptor [K04144]
* DRD2 (105091720): D(2) dopamine receptor isoform X2 [K04145]
* DRD3 (105093194): D(3) dopamine receptor isoform X1 [K04146]
* DRD4 (105105453): LOW QUALITY PROTEIN: D(4) dopamine receptor [K04147]
* HRH1 (105093108): histamine H1 receptor [K04149]
* HRH2 (105101939): histamine H2 receptor [K04150]
* HRH3 (105095671): histamine H3 receptor isoform X2 [K04151]
* HTR1A (105084740): 5-hydroxytryptamine receptor 1A [K04153]
* HTR1F (105087766): 5-hydroxytryptamine receptor 1F [K04153]
* HTR1D (105088881): 5-hydroxytryptamine receptor 1D [K04153]
* HTR1E (105095554): 5-hydroxytryptamine receptor 1E [K04153]
* HTR1B (105104748): 5-hydroxytryptamine receptor 1B [K04153]
* HTR2A (105089744): 5-hydroxytryptamine receptor 2A [K04157]
* HTR2B (105093754): 5-hydroxytryptamine receptor 2B isoform X1 [K04157]
* HTR2C (105102699): 5-hydroxytryptamine receptor 2C [K04157]
* HTR4 (105097010): 5-hydroxytryptamine receptor 4 isoform X1 [K04160]
* HTR5A (105098275): 5-hydroxytryptamine receptor 5A [K04161]
* 116152984: LOW QUALITY PROTEIN: 5-hydroxytryptamine receptor 5B-like [K04161]
* HTR6 (105103975): 5-hydroxytryptamine receptor 6 [K04162]
* HTR7 (105084220): 5-hydroxytryptamine receptor 7 isoform X1 [K04163]
* MC3R (105098854): melanocortin receptor 3 [K04201]
* MC4R (105088991): melanocortin receptor 4 [K04202]
* OPRD1 (105090395): delta-type opioid receptor [K04213]
* OPRK1 (105097067): kappa-type opioid receptor isoform X1 [K04214]
* OPRM1 (105100935): mu-type opioid receptor [K04215]
* OPRL1 (105103401): nociceptin receptor isoform X1 [K04216]
* TACR1 (105096268): substance-P receptor [K04222]
* TACR2 (105099881): substance-K receptor [K04223]
* TACR3 (105089570): neuromedin-K receptor [K04224]
* ADORA1 (105092098): adenosine receptor A1 isoform X2 [K04265]
* ADORA2A (105095191): adenosine receptor A2a [K04266]
* ADORA2B (105085087): adenosine receptor A2b [K04267]
* ADORA3 (116147093): adenosine receptor A3 isoform X1 [K04268]
* P2RY2 (105096804): P2Y purinoceptor 2 isoform X2 [K04269]
* P2RY1 (105094987): P2Y purinoceptor 1 [K04270]
* P2RY4 (105087972): P2Y purinoceptor 4 [K04271]
* P2RY6 (105096834): P2Y purinoceptor 6 [K04272]
* P2RY12 (105094705): P2Y purinoceptor 12 [K04298]
* P2RY14 (105094681): P2Y purinoceptor 14 [K04299]
* PRKACB (105095035): cAMP-dependent protein kinase catalytic subunit beta isoform X1 [K04345; EC 2.7.11.11]
* PRKACA (105100776): cAMP-dependent protein kinase catalytic subunit alpha [K04345; EC 2.7.11.11]
* GNG14 (105104066): putative guanine nucleotide-binding protein G(I)/G(S)/G(O) subunit gamma-14 isoform X3 [K04347]
* GNG12 (116156911): guanine nucleotide-binding protein G(I)/G(S)/G(O) subunit gamma-12 [K04347]
* GNAO1 (105096168): guanine nucleotide-binding protein G(o) subunit alpha isoform X1 [K04534]
* GNB1 (105105557): guanine nucleotide-binding protein G(I)/G(S)/G(T) subunit beta-1 [K04536]
* GNB2 (105088562): guanine nucleotide-binding protein G(I)/G(S)/G(T) subunit beta-2 [K04537]
* GNB4 (105085924): guanine nucleotide-binding protein subunit beta-4 [K04538]
* GNB5 (105086620): guanine nucleotide-binding protein subunit beta-5 [K04539]
* GNG3 (105091500): guanine nucleotide-binding protein G(I)/G(S)/G(O) subunit gamma-3 [K04540]
* GNG4 (105088827): guanine nucleotide-binding protein G(I)/G(S)/G(O) subunit gamma-4 [K04541]
* 116156024: guanine nucleotide-binding protein G(I)/G(S)/G(O) subunit gamma-4 [K04541]
* GNG5 (105095042): LOW QUALITY PROTEIN: guanine nucleotide-binding protein G(I)/G(S)/G(O) subunit gamma-5 [K04542]
* GNG7 (116148370): guanine nucleotide-binding protein G(I)/G(S)/G(O) subunit gamma-7 [K04543]
* GNG8 (105104028): guanine nucleotide-binding protein G(I)/G(S)/G(O) subunit gamma-8 isoform X5 [K04544]
* GNG10 (116152527): guanine nucleotide-binding protein G(I)/G(S)/G(O) subunit gamma-10 [K04545]
* GNG11 (105088740): guanine nucleotide-binding protein G(I)/G(S)/G(O) subunit gamma-11 [K04546]
* GNG13 (105098452): guanine nucleotide-binding protein G(I)/G(S)/G(O) subunit gamma-13 [K04547]
* GNGT1 (105088741): guanine nucleotide-binding protein G(T) subunit gamma-T1 [K04548]
* GNGT2 (116157907): guanine nucleotide-binding protein G(I)/G(S)/G(O) subunit gamma-T2 isoform X1 [K04549]
* GRM1 (105092074): metabotropic glutamate receptor 1 [K04603]
* GRM5 (105098361): LOW QUALITY PROTEIN: metabotropic glutamate receptor 5 [K04604]
* GRM2 (105087246): metabotropic glutamate receptor 2 isoform X1 [K04605]
* GRM3 (105087351): metabotropic glutamate receptor 3 isoform X1 [K04606]
* GRM4 (105101369): metabotropic glutamate receptor 4 isoform X1 [K04607]
* GRM6 (105100644): LOW QUALITY PROTEIN: metabotropic glutamate receptor 6 [K04608]
* GRM7 (105093150): metabotropic glutamate receptor 7 isoform X3 [K04609]
* GRM8 (105085351): metabotropic glutamate receptor 8 [K04610]
* GABBR2 (105086898): gamma-aminobutyric acid type B receptor subunit 2 isoform X2 [K04615]
* GABBR1 (105101142): gamma-aminobutyric acid type B receptor subunit 1 isoform X1 [K04615]
* GNAI3 (105085647): guanine nucleotide-binding protein G(i) subunit alpha [K04630]
* GNAI2 (105087520): guanine nucleotide-binding protein G(i) subunit alpha-2 [K04630]
* GNAI1 (105100375): guanine nucleotide-binding protein G(i) subunit alpha-1 [K04630]
* 105095655: neuroendocrine secretory protein 55 [K04632]
* GNAS (105095656): LOW QUALITY PROTEIN: guanine nucleotide-binding protein G(s) subunit alpha isoforms XLas [K04632]
* GNAL (105086482): guanine nucleotide-binding protein G(olf) subunit alpha [K04633]
* 105087414: guanine nucleotide-binding protein G(q) subunit alpha isoform X1 [K04634]
* GNA11 (105106041): LOW QUALITY PROTEIN: guanine nucleotide-binding protein subunit alpha-11 [K04635]
* CHRNA3 (105087217): neuronal acetylcholine receptor subunit alpha-3 [K04805]
* CHRNA4 (105103433): LOW QUALITY PROTEIN: neuronal acetylcholine receptor subunit alpha-4 [K04806]
* CHRNA6 (105086439): neuronal acetylcholine receptor subunit alpha-6 [K04808]
* CHRNA7 (105104257): neuronal acetylcholine receptor subunit alpha-7 [K04809]
* CHRNB2 (105089116): neuronal acetylcholine receptor subunit beta-2 [K04813]
* CHRNB4 (105087219): neuronal acetylcholine receptor subunit beta-4 [K04815]
* 105085893: LOW QUALITY PROTEIN: 5-hydroxytryptamine receptor 3C-like [K04819]
* HTR3C (105085894): LOW QUALITY PROTEIN: 5-hydroxytryptamine receptor 3C-like [K04819]
* HTR3A (105091726): LOW QUALITY PROTEIN: 5-hydroxytryptamine receptor 3A [K04819]
* SLC6A1 (105093110): sodium- and chloride-dependent GABA transporter 1 isoform X1 [K05034]
* SLC6A2 (105097503): solute carrier family 6 (neurotransmitter transporter, noradrenalin) member 2 [K05035]
* SLC6A3 (105102174): LOW QUALITY PROTEIN: sodium-dependent dopamine transporter [K05036]
* SLC6A4 (105088148): solute carrier family 6 (neurotransmitter transporter, serotonin) member 4 [K05037]
* SLC6A9 (105090896): solute carrier family 6 (neurotransmitter transporter, glycine) member 5/9 [K05038]
* SLC6A5 (105095347): solute carrier family 6 (neurotransmitter transporter, glycine) member 5/9 [K05038]
* SLC6A11 (105093173): sodium- and chloride-dependent GABA transporter 3 isoform X1 [K05044]
* SLC6A12 (105102956): sodium- and chloride-dependent betaine transporter isoform X1 [K05045]
* SLC6A13 (105102939): sodium- and chloride-dependent GABA transporter 2 isoform X1 [K05046]
* GABRA2 (105089310): gamma-aminobutyric acid receptor subunit alpha-2 isoform X2 [K05175]
* GABRA5 (105090790): gamma-aminobutyric acid receptor subunit alpha-5 isoform X1 [K05175]
* GABRA4 (105096478): gamma-aminobutyric acid receptor subunit alpha-4 [K05175]
* GABRA3 (105099250): gamma-aminobutyric acid receptor subunit alpha-3 [K05175]
* GABRA6 (105103730): gamma-aminobutyric acid receptor subunit alpha-6 [K05175]
* GABRA1 (105103731): gamma-aminobutyric acid receptor subunit alpha-1 [K05175]
* GABRB3 (105090789): gamma-aminobutyric acid receptor subunit beta-3 isoform X1 [K05181]
* GABRB1 (105099948): gamma-aminobutyric acid receptor subunit beta-1 [K05181]
* GABRB2 (105103729): gamma-aminobutyric acid receptor subunit beta-2 isoform X1 [K05181]
* GABRD (105105554): gamma-aminobutyric acid receptor subunit delta [K05184]
* GABRE (105105745): gamma-aminobutyric acid receptor subunit epsilon isoform X1 [K05185]
* GABRG1 (105089311): gamma-aminobutyric acid receptor subunit gamma-1 [K05186]
* GABRG3 (105090792): gamma-aminobutyric acid receptor subunit gamma [K05186]
* GABRG2 (105097692): gamma-aminobutyric acid receptor subunit gamma-2 isoform X1 [K05186]
* GABRP (105089382): gamma-aminobutyric acid receptor subunit pi isoform X1 [K05189]
* GABRR3 (105087751): gamma-aminobutyric acid receptor subunit rho-3 [K05190]
* GABRR2 (105095534): gamma-aminobutyric acid receptor subunit rho-2 [K05190]
* GABRR1 (105095535): gamma-aminobutyric acid receptor subunit rho-1 [K05190]
* GABRQ (105099251): gamma-aminobutyric acid receptor subunit theta [K05192]
* GLRA1 (105095158): glycine receptor subunit alpha-1 [K05193]
* GLRA3 (105101871): glycine receptor subunit alpha-3 [K05195]
* GLRB (105101176): glycine receptor subunit beta [K05196]
* GRIA1 (105095156): glutamate receptor 1 isoform X1 [K05197]
* GRIA2 (105101175): glutamate receptor 2 isoform X3 [K05198]
* GRIA3 (105098887): glutamate receptor 3 isoform X1 [K05199]
* GRIA4 (105095418): glutamate receptor 4 isoform X1 [K05200]
* GRIK1 (105086793): glutamate receptor ionotropic, kainate 1 isoform X4 [K05201]
* GRIK2 (105097144): glutamate receptor ionotropic, kainate 2 isoform X1 [K05202]
* GRIK3 (105086935): glutamate receptor ionotropic, kainate 3 [K05203]
* GRIK4 (105097559): LOW QUALITY PROTEIN: glutamate receptor ionotropic, kainate 4 [K05204]
* GRIK5 (105090225): glutamate receptor ionotropic, kainate 5 isoform X1 [K05205]
* GRIN1 (105106183): glutamate receptor ionotropic, NMDA 1 isoform X1 [K05208]
* GRIN2A (105089056): glutamate receptor ionotropic, NMDA 2A [K05209]
* GRIN2B (105096536): glutamate receptor ionotropic, NMDA 2B [K05210]
* GRIN2C (105104658): LOW QUALITY PROTEIN: glutamate receptor ionotropic, NMDA 2C [K05211]
* GRIN2D (105098957): LOW QUALITY PROTEIN: glutamate receptor ionotropic, NMDA 2D [K05212]
* GRIN3A (105086908): glutamate receptor ionotropic, NMDA 3A [K05213]
* GRIN3B (105104134): LOW QUALITY PROTEIN: glutamate receptor ionotropic, NMDA 3B [K05214]
* P2RX1 (105095744): P2X purinoceptor 1 [K05215]
* P2RX2 (105104095): LOW QUALITY PROTEIN: P2X purinoceptor 2 [K05216]
* P2RX3 (105101234): P2X purinoceptor 3 [K05217]
* P2RX4 (105102503): P2X purinoceptor 4 isoform X1 [K05218]
* P2RX5 (105095750): P2X purinoceptor 5 isoform X5 [K05219]
* P2RX6 (105095226): LOW QUALITY PROTEIN: P2X purinoceptor 6 [K05221]
* POMC (105100044): pro-opiomelanocortin [K05228]
* AGRP (105088443): agouti-related protein [K05231]
* TAC1 (105088715): protachykinin-1 isoform X1 [K05239]
* TAC3 (105098301): tachykinin-3 isoform X1 [K05240]
* TAC4 (105104830): tachykinin-4 [K05241]
* SLC1A1 (105101964): solute carrier family 1 (neuronal/epithelial high affinity glutamate transporter), member 1 [K05612]
* SLC1A2 (105106813): excitatory amino acid transporter 2 isoform X1 [K05613]
* SLC1A3 (105086992): excitatory amino acid transporter 1 isoform X1 [K05614]
* SLC1A6 (105105145): solute carrier family 1 (high affinity glutamate/aspartate transporter), member 6 [K05617]
* SLC1A7 (105090775): solute carrier family 1 (glutamate transporter), member 7 [K05618]
* DRD5 (105085135): D(1B) dopamine receptor [K05840]
* PLCB2 (105096910): LOW QUALITY PROTEIN: 1-phosphatidylinositol 4,5-bisphosphate phosphodiesterase beta-2 [K05858; EC 3.1.4.11]
* PLCB1 (105101292): 1-phosphatidylinositol 4,5-bisphosphate phosphodiesterase beta-1 isoform X1 [K05858; EC 3.1.4.11]
* PLCB4 (105101500): 1-phosphatidylinositol 4,5-bisphosphate phosphodiesterase beta-4 isoform X1 [K05858; EC 3.1.4.11]
* PLCB3 (105101545): 1-phosphatidylinositol 4,5-bisphosphate phosphodiesterase beta-3 isoform X4 [K05858; EC 3.1.4.11]
* GNB3 (105098202): guanine nucleotide-binding protein G(I)/G(S)/G(T) subunit beta-3 [K07825]
* ADCY1 (105095715): adenylate cyclase type 1 [K08041; EC 4.6.1.1]
* ADCY2 (105094039): LOW QUALITY PROTEIN: adenylate cyclase type 2 [K08042; EC 4.6.1.1]
* ADCY3 (105100030): adenylate cyclase type 3 isoform X5 [K08043; EC 4.6.1.1]
* ADCY4 (105102432): adenylate cyclase type 4 isoform X1 [K08044; EC 4.6.1.1]
* ADCY5 (105090284): LOW QUALITY PROTEIN: adenylate cyclase type 5 [K08045; EC 4.6.1.1]
* ADCY6 (105103816): adenylate cyclase type 6 isoform X1 [K08046; EC 4.6.1.1]
* ADCY7 (105097528): adenylate cyclase type 7 isoform X1 [K08047; EC 4.6.1.1]
* ADCY8 (105096450): adenylate cyclase type 8 isoform X2 [K08048; EC 4.6.1.1]
* ADCY9 (105099828): adenylate cyclase type 9 [K08049; EC 4.6.1.1]
* SLC18A2 (105095097): synaptic vesicular amine transporter [K08155]
* SLC18A1 (105102901): chromaffin granule amine transporter [K08155]
* P2RY13 (116152329): P2Y purinoceptor 13 [K08388]
* SLC17A6 (105095350): MFS transporter, ACS family, solute carrier family 17 (sodium-dependent inorganic phosphate cotransporter), member 6/7/8 [K12302]
* SLC17A8 (105097448): MFS transporter, ACS family, solute carrier family 17 (sodium-dependent inorganic phosphate cotransporter), member 6/7/8 [K12302]
* SLC17A7 (105100210): MFS transporter, ACS family, solute carrier family 17 (sodium-dependent inorganic phosphate cotransporter), member 6/7/8 [K12302]
* SLC17A9 (105095684): MFS transporter, ACS family, solute carrier family 17 (sodium-dependent inorganic phosphate cotransporter), member 9 [K12303]
* SLC5A7 (105099138): high affinity choline transporter 1 [K14387]
* SLC18A3 (105093439): MFS transporter, DHA1 family, solute carrier family 18 (vesicular acetylcholine transporter), member A3 [K14636]
* SLC32A1 (105085015): vesicular inhibitory amino acid transporter [K15015]
* PDYN (105096049): proenkephalin-B [K15840]
* PENK (105097049): proenkephalin-A [K18832]
* PRKCB (105094833): protein kinase C beta type isoform X1 [K19662; EC 2.7.11.13]
* PRKCG (105103265): protein kinase C gamma type [K19663; EC 2.7.11.13]
* PNOC (105102128): prepronociceptin isoform X1 [K25696]
* OGFRL1 (105085057): LOW QUALITY PROTEIN: opioid growth factor receptor-like protein 1 [K27951]
* OGFR (105095679): opioid growth factor receptor [K27951]

Name of this pathway: Neuroactive ligand signaling - Camelus dromedarius (Arabian camel)
KEGG pathway cdk04082
Class: Environmental Information Processing > Signaling molecules and interaction

Neuroactive ligand signaling is a process where receptors and ligands on the cell membrane initiate intracellular signaling pathways. It plays a crucial role in the development of various brain disorders.
